Organism: Homo sapiens
Evidence: text mining, prediction, high-throughput screens or automatic expansion of pathway diagrams; not curated as such by hand

Text-mined or predicted regulation:
- Transcription factors without a cited paper, each regulates transcription of [this gene product]: CEBPA, CTCF, E2F1, E2F4, EGR1, ESR1, FOS, FOXA1, HNF4A, MITF, PRDM14, SPI1, STAT1, TFAP2C [PAZAR, DoRothEA confidence D]; FOSL1, HOXB7, JUN, KLF6, NFE2, PRDM1, SMAD3, TCF4, ZNF750 [ReMap, DoRothEA confidence D]; TP53 [PAZAR, ReMap, DoRothEA confidence B]

Target: ADORA2B
Identifier: P29275
Protein name: Adenosine receptor A2b